Organism: Chromochloris zofingiensis
Source: CzofingiensisCyc enzyme list, placed on PMN pathways by enzyme name (computationally predicted pathway/genome database)

Reaction steps:
1. a 5,10-methylenetetrahydrofolate + 3-methyl-2-oxobutanoate + H2O => 2-dehydropantoate + a tetrahydrofolate (EC 2.1.2.11)
   enzyme: 3-methyl-2-oxobutanoate hydroxymethyltransferase, encoded by Cz02g13180
2. 2-dehydropantoate + NADPH + H+ => (R)-pantoate + NADP+ (EC 1.1.1.169)
   enzyme: 2-dehydropantoate 2-reductase, encoded by Cz07g25220
3. β-alanine + (R)-pantoate + ATP => H+ + (R)-pantothenate + diphosphate + AMP (EC 6.3.2.1)
   enzyme: pantothenate synthetase, encoded by Cz09g15270
4. (R)-pantothenate + ATP => H+ + (R)-4'-phosphopantothenate + ADP (EC 2.7.1.33)
   enzyme: pantothenate kinase, encoded by Cz08g08060

Genes (4): Cz02g13180, Cz07g25220, Cz09g15270, Cz08g08060

The pathway described above is: phosphopantothenate biosynthesis I

Identifier: PANTO-PWY
Synonyms: vitamin B5 biosynthesis
Pathway class: Phosphopantothenate Biosynthesis
Linked pathways: β-alanine -> β Alanine Biosynthesis; (R)-4'-phosphopantothenate -> coenzyme A biosynthesis I (prokaryotic); L-valine -> L-valine biosynthesis; (R)-4'-phosphopantothenate -> coenzyme A biosynthesis I (prokaryotic); 3-methyl-2-oxobutanoate -> L-valine biosynthesis
Evidence in the reference record: experimental

Summary (from the reference record of this pathway):
Pantothenate (vitamin B5) is the universal precursor for the synthesis of the 4'-phosphopantetheine moiety of coenzyme A and acyl carrier protein. Only plants and microorganisms can synthesize pantothenate de novo. In contrast to the bacterial biosynthesis of pantothenate (phosphopantothenate biosynthesis I), plant pathways for pantothenate formation are incomplete. Feeding studies in Pisum sativum leaf discs support the existence of a similar biosynthesis pathway of pantothenate via pantoate: when fed with [14C]valine, the radiolabel was incorporated into α-oxoisovalerate, oxopantoate and pantoate. A number of enzymes involved in pantothenate biosynthesis have recently been studied in Arabidopsis through complementation experiments using E.coli pantothenate biosynthetic mutants [PMID 14675432]. The origin of plant β-alanine is uncertain but appears to be different from that of bacteria which synthesize it from L-aspartate. Instead plants seem to produce β-alanine from a variety of other sources, like polyamines, uracil and propionate (see β-alanine biosynthesis II).
